NAD(+) biosynthesis in Lachancea lanzarotensis

Class: Cofactor biosynthesis. Proteins placed by automatic annotation (unreviewed entries).

Sub-pathway: NAD(+) from nicotinamide D-ribonucleotide
Step 1 of 1: nicotinamide-nucleotide adenylyltransferase (EC 2.7.7.1). Genes: LALA0_S11e00694g (A0A0C7N293)
  beta-nicotinamide D-ribonucleotide + ATP + H(+) = diphosphate + NAD(+) [RHEA:21360]

Sub-pathway: nicotinate D-ribonucleotide from nicotinate
Step 1 of 1: nicotinate phosphoribosyltransferase (EC 6.3.4.21). Genes: LALA0_S10e01970g (A0A0C7NCL2)
  5-phospho-alpha-D-ribose 1-diphosphate + nicotinate + ATP + H2O = nicotinate beta-D-ribonucleotide + ADP + phosphate + diphosphate [RHEA:36163]

Sub-pathway: quinolinate from L-kynurenine
Step 1 of 3: kynurenine 3-monooxygenase (EC 1.14.13.9). Genes: BNA4 (LALA0_S01e05842g, A0A0C7MSH7)
  L-kynurenine + NADPH + O2 + H(+) = 3-hydroxy-L-kynurenine + NADP(+) + H2O [RHEA:20545]
Step 2 of 3: kynureninase (EC 3.7.1.3). Genes: BNA5 (LALA0_S12e02498g, A0A0C7MX85)
  3-hydroxy-L-kynurenine + H2O = 3-hydroxyanthranilate + L-alanine + H(+) [RHEA:25143]
  L-kynurenine + H2O = anthranilate + L-alanine + H(+) [RHEA:16813]
Step 3 of 3: 3-hydroxyanthranilate 3,4-dioxygenase (EC 1.13.11.6). Genes: BNA1 (LALA0_S06e01222g, A0A0C7N3Z3)
  3-hydroxyanthranilate + O2 = (2Z,4Z)-2-amino-3-carboxymuconate 6-semialdehyde [RHEA:17953]

Sub-pathway: nicotinate D-ribonucleotide from quinolinate
Step 1 of 1: nicotinate-nucleotide diphosphorylase (carboxylating) (EC 2.4.2.19). Genes: LALA0_S06e08284g (A0A0C7MSN5)
  nicotinate beta-D-ribonucleotide + CO2 + diphosphate = quinolinate + 5-phospho-alpha-D-ribose 1-diphosphate + 2 H(+) [RHEA:12733]

Sub-pathway: deamido-NAD(+) from nicotinate D-ribonucleotide
Step 1 of 1: nicotinate-nucleotide adenylyltransferase (EC 2.7.7.18); nicotinamide-nucleotide adenylyltransferase (EC 2.7.7.1). Genes: LALA0_S02e05424g (A0A0C7MZN0)
  nicotinate beta-D-ribonucleotide + ATP + H(+) = deamido-NAD(+) + diphosphate [RHEA:22860]
  beta-nicotinamide D-ribonucleotide + ATP + H(+) = diphosphate + NAD(+) [RHEA:21360]

Sub-pathway: NAD(+) from deamido-NAD(+) (L-Gln route)
Step 1 of 1: NAD(+) synthase (glutamine-hydrolyzing) (EC 6.3.5.1). Genes: LALA0_S05e02190g (A0A0C7MX39)
  deamido-NAD(+) + L-glutamine + ATP + H2O = L-glutamate + AMP + diphosphate + NAD(+) + H(+) [RHEA:24384]
